Organism: Chryseobacterium wanjuense. Proteins placed by automatic annotation (unreviewed entries).

Sub-pathway: CoA from (R)-pantothenate
Step 1 of 5: pantothenate kinase (EC 2.7.1.33). Genes: coaX (SAMN05421841_2871, A0A1I0RKY1)
  (R)-pantothenate + ATP = (R)-4'-phosphopantothenate + ADP + H(+) [RHEA:16373]
Step 3 of 5: phosphopantothenoylcysteine decarboxylase (EC 4.1.1.36); phosphopantothenate--cysteine ligase (CTP) (EC 6.3.2.5). Genes: coaBC (SAMN05421841_3225, A0A1I0RTP2)
  N-[(R)-4-phosphopantothenoyl]-L-cysteine + H(+) = (R)-4'-phosphopantetheine + CO2 [RHEA:16793]
  (R)-4'-phosphopantothenate + L-cysteine + CTP = N-[(R)-4-phosphopantothenoyl]-L-cysteine + CMP + diphosphate + H(+) [RHEA:19397]
Step 4 of 5: pantetheine-phosphate adenylyltransferase (EC 2.7.7.3). Genes: coaD (SAMN05421841_4198, A0A1I0S3W8)
  (R)-4'-phosphopantetheine + ATP + H(+) = 3'-dephospho-CoA + diphosphate [RHEA:19801]
Step 5 of 5: dephospho-CoA kinase (EC 2.7.1.24). Genes: coaE (SAMN05421841_3969, A0A1I0S2V5)
  3'-dephospho-CoA + ATP = ADP + CoA + H(+) [RHEA:18245]

Pathway: coenzyme A biosynthesis (cofactor biosynthesis) in Chryseobacterium wanjuense.
